Cationic antimicrobial peptide (CAMP) resistance - Vibrio fluvialis
KEGG pathway vfl01503
Organism: Vibrio fluvialis (Prokaryotes > Bacteria > other Gammaproteobacteria > Vibrio)
The steps and any description are KEGG's general ones. This genome's genes are matched to them by orthology.
Only part of this genome's gene assignments is listed here.
Class: Human Diseases > Drug resistance: antimicrobial

## Interactions and regulation (reference wiring, genes placed by orthology)
Key: -> activation, -| inhibition, => induced expression, =| repressed expression, --- binding, -+- dissociation, ..> indirect effect, -/- lost interaction, ... state change.
AL536_12305 [sapA] --- AL536_12300 [sapB]
AL536_21530 [cpxA] -> AL536_21535 [cpxR]
AL536_21535 [cpxR] => AL536_19105 [amiABC]; AL536_07160 [ldtA_B_C_E]; AL536_17970 [degP]; AL536_20155 [dsbA]; AL536_08910 [PPIA]
AL536_12290 [sapD] --- AL536_12300 [sapB]
AL536_12285 [sapF] --- AL536_12295 [sapC]
AL536_02380 [acrA] group (AL536_02380 [acrA], AL536_16490 [acrA], AL536_19910 [acrA], AL536_19985 [acrA]) --- AL536_02385 [acrB]/AL536_19915 [acrB]/AL536_19990 [acrB]
the complex of AL536_02380 [acrA] group + AL536_02385 [acrB]/AL536_19915 [acrB]/AL536_19990 [acrB] --- AL536_08100 [tolC]
AL536_09190 [lpxA] -> KDO2-lipid A

## Genes
AL536_09190: acyl-ACP--UDP-N-acetylglucosamine O-acyltransferase [K00677; EC 2.3.1.129]
AL536_19105: LysM peptidoglycan-binding domain-containing protein [K01448; EC 3.5.1.28]
AL536_02380: efflux RND transporter periplasmic adaptor subunit [K03585]
AL536_16490: efflux RND transporter periplasmic adaptor subunit [K03585]
AL536_19910: efflux RND transporter periplasmic adaptor subunit [K03585]
AL536_19985: efflux RND transporter periplasmic adaptor subunit [K03585]
AL536_20155: thiol:disulfide interchange protein DsbA/DsbL [K03673; EC 1.8.4.15]
AL536_09360: phosphoethanolamine transferase [K03760; EC 2.7.8.43]
AL536_11305: phosphoethanolamine transferase [K03760; EC 2.7.8.43]
AL536_08910: peptidyl-prolyl cis-trans isomerase [K03767; EC 5.2.1.8]
AL536_17970: DegQ family serine endoprotease [K04771; EC 3.4.21.107]
AL536_21530: two-component system sensor histidine kinase CpxA [K07640; EC 2.7.13.3]
AL536_21535: DNA-binding response regulator [K07662]
AL536_08100: outer membrane channel protein TolC [K12340]
AL536_02385: hydrophobe/amphiphile efflux-1 family RND transporter [K18138]
AL536_19915: multidrug efflux RND transporter permease subunit [K18138]
AL536_19990: transporter [K18138]
AL536_12305: peptide ABC transporter substrate-binding protein SapA [K19226]
AL536_12300: antimicrobial peptide ABC transporter permease SapB [K19227]
AL536_12295: antimicrobial peptide ABC transporter permease SapC [K19228]
AL536_12290: peptide ABC transporter ATP-binding protein [K19229]
AL536_12285: ABC transporter ATP-binding protein [K19230]
AL536_07160: LysM peptidoglycan-binding domain-containing protein [K19236]
